Glycine biosynthesis in Roseateles saccharophilus

Class: Amino-acid biosynthesis. Proteins placed by automatic annotation (unreviewed entries).

Sub-pathway: glycine from L-serine
Step 1 of 1: glycine hydroxymethyltransferase (EC 2.1.2.1). Genes: glyA (EV671_101946, A0A4R3US58)
  (6R)-5,10-methylene-5,6,7,8-tetrahydrofolate + glycine + H2O = (6S)-5,6,7,8-tetrahydrofolate + L-serine [RHEA:15481]
